# Chromatin organisation > nucleosome remodeling > other chromatin remodeling activities > Rad5/16-like group

Organism: Phyllostachys edulis
Source: MapMan bin assignment (PLAZA 5.0)

Chromatin organisation > nucleosome remodeling > other chromatin remodeling activities > Rad5/16-like group > chromatin remodeling factor (Rad5) (7):
- PH02Gene24129
- PH02Gene25337
- PH02Gene32101
- PH02Gene35740
- PH02Gene43540
- PH02Gene44321
- PH02Gene45421

Chromatin organisation > nucleosome remodeling > other chromatin remodeling activities > Rad5/16-like group > chromatin remodeling factor (Rad5-like) (1):
PH02Gene12757

Chromatin organisation > nucleosome remodeling > other chromatin remodeling activities > Rad5/16-like group > chromatin remodeling factor (Ris1) (5):
PH02Gene17843, PH02Gene24129, PH02Gene24954, PH02Gene32101, PH02Gene44321

Identifier: 12.4.8.3
Parent bin: Chromatin organisation > nucleosome remodeling > other chromatin remodeling activities
Child terms with annotated genes: Chromatin organisation > nucleosome remodeling > other chromatin remodeling activities > Rad5/16-like group > chromatin remodeling factor (Rad5) (7); Chromatin organisation > nucleosome remodeling > other chromatin remodeling activities > Rad5/16-like group > chromatin remodeling factor (Rad5-like) (1); Chromatin organisation > nucleosome remodeling > other chromatin remodeling activities > Rad5/16-like group > chromatin remodeling factor (Ris1) (5)
